Os01g0270100
Organism: Oryza sativa Japonica Group
Protein name: Cysteine proteinase inhibitor 12

Receptors in cell-cell communication lists:
- MST4 (Sugar transport protein MST4): listed by PlantPhoneDB; from orthologs
- Os01g0166100 (Probable staphylococcal-like nuclease CAN1): listed by PlantPhoneDB; from orthologs
- Q5Z8E9: listed by PlantPhoneDB; from orthologs